Photosynthesis > photophosphorylation > ATP synthase complex > peripheral CF1 subcomplex > subunit beta
Brassica rapa, MapMan bin assignment (PLAZA 5.0)

Identifier: 1.1.9.2.2
Parent bin: Photosynthesis > photophosphorylation > ATP synthase complex > peripheral CF1 subcomplex

Genes assigned to this bin (2):
- BraA06t25425Z
- BraSC25t45844Z
